Butanoate metabolism in Modestobacter marinus
Subsystem of Path2Models BMID000000142267, a genome-scale metabolic model of Modestobacter marinus. It holds 19 reactions and 39 genes.
The model assigns no subsystems; reactions are grouped by the KEGG pathway of their KEGG reaction, so a group may be only a fragment of its pathway. Arrows are two-way because the pipeline did not curate directions.

- H2O + crotonoyl-CoA(4-) ⇌ (S)-3-hydroxybutanoyl-CoA(4-) in the intracellular. (S)-3-Hydroxybutanoyl-CoA hydro-lyase (EC 4.2.1.-, 4.2.1.116, 4.2.1.17, 4.2.1.55), encoded by MODMU_1264 or MODMU_5083. KEGG R03026.
- H(+) + acetoacetyl-CoA(4-) + NADPH ⇌ (S)-3-hydroxybutanoyl-CoA(4-) + NADP(+) in the intracellular. (S)-3-Hydroxybutanoyl-CoA:NADP+ oxidoreductase (EC 1.1.1.157, 1.1.1.35), encoded by MODMU_0044 or MODMU_4527. KEGG R01976.
- H(+) + NADH(2-) + acetoacetyl-CoA(4-) ⇌ (S)-3-hydroxybutanoyl-CoA(4-) + NAD(+) in the intracellular. (S)-3-Hydroxybutanoyl-CoA:NAD+ oxidoreductase (EC 1.1.1.157, 1.1.1.211, 1.1.1.35), encoded by MODMU_0044 or MODMU_4527. KEGG R01975.
- (R)-3-hydroxybutanoate + NAD(+) ⇌ H(+) + NADH(2-) + acetoacetate in the intracellular. (R)-3-Hydroxybutanoate:NAD+ oxidoreductase (EC 1.1.1.30), encoded by MODMU_5225. KEGG R01361.
- acetoacetate + acetyl-CoA(4-) ⇌ (3S)-3-hydroxy-3-methylglutaryl-CoA(5-) in the intracellular. (S)-3-hydroxy-3-methylglutaryl-CoA acetoacetate-lyase (acetyl-CoA-forming) (EC 4.1.3.4), encoded by MODMU_5532. KEGG R01360.
- acetoacetate + succinyl-CoA(5-) ⇌ acetoacetyl-CoA(4-) + succinate(2-) in the intracellular. succinyl-CoA:acetoacetate CoA-transferase (EC 2.8.3.5), encoded by MODMU_4729 or MODMU_4730. KEGG R00410.
- CoA + acetoacetyl-CoA(4-) ⇌ 2 acetyl-CoA(4-) in the intracellular. Acetyl-CoA:acetyl-CoA C-acetyltransferase (EC 2.3.1.16, 2.3.1.9), encoded by MODMU_0323 or MODMU_0982 or MODMU_4009 or MODMU_4520. KEGG R00238.
- CoA + pyruvate ⇌ acetyl-CoA(4-) + formate in the intracellular. Acetyl-CoA:formate C-acetyltransferase (EC 1.97.1.4, 2.3.1.54), encoded by MODMU_1468 or MODMU_1659 or MODMU_1853 or MODMU_3549 or MODMU_4773 or MODMU_5238 or MODMU_5239 or MODMU_5240. KEGG R00212.
- H(+) + CO(2) + reduced ferredoxin + acetyl-CoA(4-) ⇌ CoA + oxidized ferredoxin + pyruvate in the intracellular. pyruvate:ferredoxin 2-oxidoreductase (CoA-acetylating) (EC 1.2.7.-, 1.2.7.1), encoded by MODMU_1468 or MODMU_1659 or MODMU_1853 or MODMU_3549 or MODMU_4773 or MODMU_5238 or MODMU_5239 or MODMU_5240. KEGG R01196.
- H(+) + 2 pyruvate ⇌ CO(2) + 2-acetyllactate in the intracellular. pyruvate:pyruvate acetaldehydetransferase (decarboxylating) (EC 2.2.1.6, 4.1.3.18), encoded by MODMU_1205 or MODMU_4479 or MODMU_4480. KEGG R00006, R00226.
- H(+) + acetoacetyl-CoA(4-) + NADPH ⇌ (R)-3-hydroxybutanoyl-CoA(4-) + NADP(+) in the intracellular. (R)-3-Hydroxybutanoyl-CoA:NADP+ oxidoreductase (EC 1.1.1.36), encoded by MODMU_2457. KEGG R01977.
- CoA + poly(3-hydroxybutyrate) ⇌ (R)-3-hydroxybutanoyl-CoA(4-) in the intracellular. R04254 (EC 2.3.1.-), encoded by MODMU_2205 or MODMU_2461 or MODMU_4006. KEGG R04254.
- 2 H(+) + succinate(2-) + NADPH ⇌ 4-oxobutanoate + H2O + NADP(+) in the intracellular. Succinate-semialdehyde:NADP+ oxidoreductase (EC 1.2.1.16, 1.2.1.79), encoded by MODMU_2138 or MODMU_2347 or MODMU_4592. KEGG R00714.
- 2 H(+) + NADH(2-) + succinate(2-) ⇌ 4-oxobutanoate + H2O + NAD(+) in the intracellular. Succinate-semialdehyde:NAD+ oxidoreductase (EC 1.2.1.16, 1.2.1.24), encoded by MODMU_2138 or MODMU_2347 or MODMU_4592. KEGG R00713.
- H(+) + NADH(2-) + crotonoyl-CoA(4-) ⇌ butanoyl-CoA + NAD(+) in the intracellular. Butanoyl-CoA:(acceptor) 2,3-oxidoreductase (EC 1.3.1.44, 1.3.8.1, 1.3.99.2), encoded by MODMU_0321. KEGG R01171.
- H(+) + crotonoyl-CoA(4-) + FADH2 ⇌ H(+) + butanoyl-CoA + FAD in the intracellular. Butanoyl-CoA:oxygen 2-oxidoreductase (EC 1.3.3.6, 1.3.8.1, 1.3.8.7, 1.3.99.-, 1.3.99.2, 1.3.99.3), encoded by MODMU_0321. KEGG R01175.
- diphosphate(3-) + acetoacetyl-CoA(4-) + AMP ⇌ CoA + acetoacetate + ATP in the intracellular. Acetoacetate:CoA ligase (AMP-forming) (EC 6.2.1.16), encoded by MODMU_0416 or MODMU_5288. KEGG R01357.
- succinate(2-) + Ubiquinone ⇌ Ubiquinol + fumarate(2-) in the intracellular. Succinate:ubiquinone oxidoreductase (EC 1.3.5.1), encoded by MODMU_1104 or MODMU_1105 or MODMU_1106 or MODMU_2423 or MODMU_2424. KEGG R02164.
- fumarate(2-) ⇌ maleate(2-) in the intracellular. Maleate cis-trans-isomerase (EC 5.2.1.1), encoded by MODMU_3889. KEGG R01087.